Organism: Luteipulveratus mongoliensis. Proteins placed by automatic annotation (unreviewed entries).

Sub-pathway: dUMP from dCTP
Step 1 of 1: dCTP deaminase (dUMP-forming) (EC 3.5.4.30). Genes: dcd (VV02_24885, A0A0K1JNN3)
  dCTP + 2 H2O = dUMP + NH4(+) + diphosphate [RHEA:19205]

Sub-pathway: dUMP from dCTP (dUTP route)
Step 2 of 2: dUTP diphosphatase (EC 3.6.1.23). Genes: dut (VV02_16425, A0A0K1JKG5)
  dUTP + H2O = dUMP + diphosphate + H(+) [RHEA:10248]

Pathway: dUMP biosynthesis (pyrimidine metabolism) in Luteipulveratus mongoliensis.
